Pathway: Styrene degradation - Acaryochloris marina
KEGG pathway amr00643
Organism: Acaryochloris marina (Prokaryotes > Bacteria > Cyanobacteriota > Acaryochloris)
Projected from a reference pathway through KEGG orthologs, so not all of it need apply to this organism.
Class: Metabolism > Xenobiotics biodegradation and metabolism

Reactions:
Acrylonitrile => Acrylamide. Acrylamide <=> Acrylonitrile + H2O (R05379, EC 4.2.1.84). Catalysed by nitrile hydratase subunit alpha: nthA (AM1_1194); nitrile hydratase subunit beta: nthB (AM1_1195).
Acrylamide => Acrylic acid. Acrylic acid + Ammonia <=> Acrylamide + H2O (R05551, EC 3.5.1.4). Catalysed by amidase: amiE (AM1_5993).
Phenylacetonitrile => 2-Phenylacetamide. Phenylacetonitrile + H2O <=> 2-Phenylacetamide (R07854, EC 4.2.1.84). Catalysed by nitrile hydratase subunit alpha: nthA; nitrile hydratase subunit beta: nthB.
2-Phenylacetamide => Phenylacetic acid. 2-Phenylacetamide + H2O <=> Phenylacetic acid + Ammonia (R02540, EC 3.5.1.4). Catalysed by amidase: amiE.
Phenylacetonitrile => Phenylacetic acid. Phenylacetonitrile + 2 H2O <=> Phenylacetic acid + Ammonia (R07855, EC 3.5.5.1). Catalysed by nitrilase: AM1_2228.
